GDP-L-fucose biosynthesis via de novo pathway in Oribacterium parvum ACB1

Class: Nucleotide-sugar biosynthesis. Proteins placed by automatic annotation (unreviewed entries).

Sub-pathway: GDP-L-fucose from GDP-alpha-D-mannose
Step 2 of 2: GDP-L-fucose synthase (EC 1.1.1.271). Genes: fcl (HMPREF9625_01506, G9WQ73)
  GDP-beta-L-fucose + NADP(+) = GDP-4-dehydro-alpha-D-rhamnose + NADPH + H(+) [RHEA:18885]
